Pathway: Nitrogen metabolism - Bremia lactucae (lettuce downy mildew)
KEGG pathway blac00910
Organism: Bremia lactucae (lettuce downy mildew) (Eukaryotes > Protists > Stramenopiles > Oomycetes)
The steps and any description are KEGG's general ones. This genome's genes are matched to them by orthology.
Only part of this genome's gene assignments is listed here.
Class: Metabolism > Energy metabolism

Reactions
* Ammonia => Carbamoyl phosphate. 2 ATP + Ammonia + CO2 + H2O <=> 2 ADP + Orthophosphate + Carbamoyl phosphate (R00149, EC 6.3.4.16). Catalysed by carbamoyl-phosphate synthase (ammonia): CCR75_008868 (94352586).
* Ammonia => L-Glutamine. ATP + L-Glutamate + Ammonia <=> ADP + Orthophosphate + L-Glutamine (R00253, EC 6.3.1.2). Catalysed by glutamine synthetase: CCR75_009423 (94353133).
* L-Glutamate <=> Ammonia. L-Glutamate + NAD+ + H2O <=> 2-Oxoglutarate + Ammonia + NADH + H+ (R00243, EC 1.4.1.2). Catalysed by glutamate dehydrogenase: CCR75_001397 (94345171), CCR75_005514 (94349266).
* L-Glutamate <=> Ammonia. L-Glutamate + NADP+ + H2O <=> 2-Oxoglutarate + Ammonia + NADPH + H+ (R00248, EC 1.4.1.4). Catalysed by glutamate dehydrogenase (NADP+): CCR75_002672 (94346440).
